A KEGG organism pathway
Organism: Thermaerobacter sp. FW80 (Prokaryotes > Bacteria > Clostridia > Thermaerobacter)
Derived from the reference map by orthology, which does not show that the pathway is active here.

## Reaction sequence 1 (genes listed for only part of it)
(1) 5-(2-Hydroxyethyl)-4-methylthiazole => 4-Methyl-5-(2-phosphooxyethyl)thiazole. ATP + 5-(2-Hydroxyethyl)-4-methylthiazole <=> ADP + 4-Methyl-5-(2-phosphooxyethyl)thiazole (R04448, EC 2.7.1.50). Catalysed by hydroxyethylthiazole kinase: thiM (E1B22_01355).
(2) New starting compound: 4-Amino-5-hydroxymethyl-2-methylpyrimidine => 4-Amino-2-methyl-5-(phosphooxymethyl)pyrimidine. Reaction R03471. No gene is listed for this step.
(3) 4-Amino-2-methyl-5-(phosphooxymethyl)pyrimidine => 4-Amino-5-hydroxymethyl-2-methylpyrimidine diphosphate. Reaction R04509. No gene is listed for this step.
(4) 4-Amino-5-hydroxymethyl-2-methylpyrimidine diphosphate + 4-Methyl-5-(2-phosphooxyethyl)thiazole => Thiamin monophosphate. 4-Amino-5-hydroxymethyl-2-methylpyrimidine diphosphate + 4-Methyl-5-(2-phosphooxyethyl)thiazole <=> Diphosphate + Thiamin monophosphate (R03223, EC 2.5.1.3). Catalysed by thiamine-phosphate pyrophosphorylase: thiE (E1B22_00770), thiE (E1B22_01360).

## Further reactions
Adenylyl-[sulfur-carrier protein] => Thiocarboxy-[sulfur-carrier protein]. [Enzyme]-S-sulfanylcysteine + Adenylyl-[sulfur-carrier protein] + Reduced acceptor <=> AMP + Thiocarboxy-[sulfur-carrier protein] + [Enzyme]-cysteine + Acceptor (R07461, EC 2.8.1.4). Catalysed by tRNA uracil 4-sulfurtransferase: thiI (E1B22_10035).
1-Deoxy-D-xylulose 5-phosphate + Iminoglycine + Thiocarboxy-[sulfur-carrier protein] => 2-[(2R,5Z)-2-Carboxy-4-methylthiazol-5(2H)-ylidene]ethyl phosphate. 1-Deoxy-D-xylulose 5-phosphate + Iminoglycine + Thiocarboxy-[sulfur-carrier protein] <=> 2-[(2R,5Z)-2-Carboxy-4-methylthiazol-5(2H)-ylidene]ethyl phosphate + Sulfur-carrier protein + 2 H2O (R10247, EC 2.8.1.10). Catalysed by thiazole synthase: thiS (E1B22_00775).
4-Amino-5-hydroxymethyl-2-methylpyrimidine diphosphate + 2-(2-Carboxy-4-methylthiazol-5-yl)ethyl phosphate => Thiamin monophosphate. 4-Amino-5-hydroxymethyl-2-methylpyrimidine diphosphate + 2-(2-Carboxy-4-methylthiazol-5-yl)ethyl phosphate <=> Thiamin monophosphate + Diphosphate + CO2 (R10712, EC 2.5.1.3). Catalysed by thiamine-phosphate pyrophosphorylase: thiE.
Glycine => Iminoglycine. Glycine + Oxygen <=> Iminoglycine + Hydrogen peroxide (R07463, EC 1.4.3.19). Catalysed by glycine oxidase: E1B22_00780.
Thiamin monophosphate => Thiamine. Thiamin monophosphate + H2O <=> Thiamine + Orthophosphate (R02135, EC 3.1.3.100). Catalysed by ribosome biogenesis GTPase / thiamine phosphate phosphatase: rsgA (E1B22_08300).
Thiamine => Thiamin diphosphate. ATP + Thiamine <=> AMP + Thiamin diphosphate (R00619, EC 2.7.6.2). Catalysed by thiamine pyrophosphokinase: E1B22_05870.
Thiamin diphosphate => Thiamin monophosphate. Thiamin diphosphate + H2O <=> Thiamin monophosphate + Orthophosphate (R00615, EC 3.6.1.-). Catalysed by ribosome biogenesis GTPase / thiamine phosphate phosphatase: rsgA.
Thiamin diphosphate => Thiamin triphosphate. Thiamin diphosphate + ADP <=> Thiamin triphosphate + AMP (R11319, EC 2.7.4.3). Catalysed by adenylate kinase: E1B22_03135.
Thiamine => 4-Amino-5-hydroxymethyl-2-methylpyrimidine + 5-(2-Hydroxyethyl)-4-methylthiazole. Thiamine + H2O <=> 4-Amino-5-hydroxymethyl-2-methylpyrimidine + 5-(2-Hydroxyethyl)-4-methylthiazole + H+ (R02133, EC 3.5.99.2). Catalysed by thiaminase (transcriptional activator TenA): tenA (E1B22_01400), E1B22_10285.
4-Amino-5-aminomethyl-2-methylpyrimidine => 4-Amino-5-hydroxymethyl-2-methylpyrimidine. 4-Amino-5-aminomethyl-2-methylpyrimidine + H2O <=> 4-Amino-5-hydroxymethyl-2-methylpyrimidine + Ammonia (R09993, EC 3.5.99.2). Catalysed by thiaminase (transcriptional activator TenA): tenA, E1B22_10285.
[Enzyme]-cysteine + L-Cysteine => [Enzyme]-S-sulfanylcysteine. [Enzyme]-cysteine + L-Cysteine <=> [Enzyme]-S-sulfanylcysteine + L-Alanine (R07460, EC 2.8.1.7). Catalysed by cysteine desulfurase: E1B22_09770, E1B22_10030.

The pathway described above: Thiamine metabolism - Thermaerobacter sp. FW80
KEGG pathway thef00730
Class: Metabolism > Metabolism of cofactors and vitamins
